A KEGG organism pathway
Organism: Haloterrigena alkaliphila (Prokaryotes > Archaea > Methanobacteriota > Haloterrigena)
Derived from the reference map by orthology, which does not show that the pathway is active here.

## Reaction sequence 1
1) L-Serine => O-Acetyl-L-serine. L-Serine + Acetyl-CoA <=> O-Acetyl-L-serine + CoA (R00586, EC 2.3.1.30). Catalysed by serine O-acetyltransferase: cysE (J0X25_06475).
2) O-Acetyl-L-serine + Hydrogen sulfide => L-Cysteine. O-Acetyl-L-serine + Hydrogen sulfide <=> L-Cysteine + Acetate (R00897, EC 2.5.1.47). Catalysed by cysteine synthase: J0X25_12400, J0X25_15005.

## Further reactions
- 3'-Phosphoadenylyl sulfate => Sulfite. Thioredoxin + 3'-Phosphoadenylyl sulfate <=> Thioredoxin disulfide + Sulfite + Adenosine 3',5'-bisphosphate (R02021, EC 1.8.4.8). Catalysed by phosphoadenosine phosphosulfate reductase: J0X25_16330.
- Hydrogen sulfide => Polysulfide. n Hydrogen sulfide + n Quinone <=> Polysulfide + n Hydroquinone (R10152, EC 1.8.5.4). Catalysed by sulfide:quinone oxidoreductase: J0X25_20160.
- Methanethiol => Hydrogen sulfide. Methanethiol + Oxygen + H2O <=> Hydrogen sulfide + Formaldehyde + Hydrogen peroxide (R01851, EC 1.8.3.4). Catalysed by methanethiol oxidase: J0X25_06115.
- Methanethiol => 2-(Methylthio)ethanesulfonate. Methanethiol + Coenzyme M <=> 2-(Methylthio)ethanesulfonate + Hydrogen sulfide (R09997, EC 2.1.1.251). Catalysed by methylthiol:coenzyme M methyltransferase: J0X25_19555.
- Thiosulfate => Sulfite. Thiosulfate + Cyanide ion <=> Sulfite + Thiocyanate (R01931, EC 2.8.1.1). Catalysed by thiosulfate/3-mercaptopyruvate sulfurtransferase: J0X25_07710, J0X25_07715.
- L-Homoserine => O-Succinyl-L-homoserine. Succinyl-CoA + L-Homoserine <=> CoA + O-Succinyl-L-homoserine (R01777, EC 2.3.1.46). Catalysed by homoserine O-acetyltransferase/O-succinyltransferase: metX (J0X25_06860).

The pathway described above: Sulfur metabolism - Haloterrigena alkaliphila
KEGG pathway hakz00920
Class: Metabolism > Energy metabolism

## Modules complete in this genome
- Cysteine biosynthesis, serine => cysteine (M00021)
